One subsystem of Amanita_muscaria_koide_bx008_gca_000827485.Amanita_muscaria_Koide_BX008_v1.0 (zoey-rw/soil_microbe_GEMs), a genome-scale metabolic model of Amanita muscaria Koide BX008: 9 reactions and 9 genes.
The model file names no subsystems; reactions are grouped by the subsystem or pathway that their identifiers have in BiGG, VMH, KEGG or MetaCyc, so a group may be only a fragment of its pathway.

1. ATP:1-phosphatidyl-1D-myo-inositol 3-phosphotransferase (2.7.1.137|2.7.1.154), EC 2.7.11.1
   ATP(4-) + 1-phosphatidyl-1D-myo-inositol(1-) → ADP(3-) + H+ + 1-phosphatidyl-1D-myo-inositol 3-phosphate(3-)  (cytosol)
   Genes: KIL69324
   KEGG R03362

2. ATP:1-phosphatidyl-1D-myo-inositol-3-phosphate 5-phosphotransferase (2.7.1.150)
   ATP(4-) + 1-phosphatidyl-1D-myo-inositol 3-phosphate(3-) → ADP(3-) + H+ + 1-phosphatidyl-1D-myo-inositol 3,5-bisphosphate(5-)  (cytosol)
   Genes: KIL71603
   KEGG R05802

3. 1-Phosphatidyl-1D-myo-inositol 3-phosphate 3-phosphohydrolase (3.1.3.64|3.1.3.67)
   H2O + 1-phosphatidyl-1D-myo-inositol 3-phosphate(3-) → phosphate + 1-phosphatidyl-1D-myo-inositol(1-)  (cytosol)
   Genes: KIL69936
   KEGG R03363

4. ATP:1-Phosphatidyl-1D-myo-inositol 4-phosphotransferase (2.7.1.67)
   ATP(4-) + 1-phosphatidyl-1D-myo-inositol(1-) → ADP(3-) + H+ + 1-phosphatidyl-1D-myo-inositol 4-phosphate(3-)  (cytosol)
   Genes: KIL69926
   KEGG R03361

5. ATP:1-phosphatidyl-1D-myo-inositol-4-phosphate 5-phosphotransferase (2.7.1.68)
   ATP(4-) + 1-phosphatidyl-1D-myo-inositol 4-phosphate(3-) → ADP(3-) + H+ + 1-phosphatidyl-1D-myo-inositol 4,5-bisphosphate(5-)  (cytosol)
   Genes: KIL63457
   KEGG R03469

6. Phosphatidyl-myo-inositol-4.5-bisphosphate 4-phosphohydrolase (3.1.3.36)
   H2O + 1-phosphatidyl-1D-myo-inositol 4,5-bisphosphate(5-) → phosphate + 1-phosphatidyl-1D-myo-inositol 4-phosphate(3-)  (cytosol)
   Genes: KIL70223
   KEGG R04404

7. 1-Phosphatidyl-D-myo-inositol inositolphosphohydrolase (3.1.4.3|3.1.4.11|4.6.1.13)
   H2O + 1-phosphatidyl-1D-myo-inositol(1-) → 1,2-diacyl-sn-glycerol + H+ + 1D-myo-inositol 1-phosphate  (cytosol)
   Genes: KIL68537
   KEGG R03332

8. 1D-myo-inositol 1-phosphate phosphohydrolase (3.1.3.25)
   H2O + 1D-myo-inositol 1-phosphate → myo-Inositol + phosphate  (cytosol)
   Genes: KIL71439
   KEGG R01185

9. CDP-diacylglycerol:myo-inositol 3-phosphatidyltransferase (2.7.8.11)
   CDP-diacylglycerol(2-) + myo-Inositol → CMP(2-) + H+ + 1-phosphatidyl-1D-myo-inositol(1-)  (cytosol)
   Genes: KIL69674
   KEGG R01802

Genes: KIL69324, KIL71603, KIL69926, KIL63457, KIL69674, KIL71439, KIL70223, KIL69936, KIL68537

Subsystem: Inositol phosphate metabolism